RNA processing > RNA 3'-end processing > mRNA polyadenylation > Cleavage Stimulatory Factor (CstF) complex > component ESP1
Beta vulgaris, MapMan bin assignment (PLAZA 5.0)

Identifier: 16.3.1.3.4
Parent bin: RNA processing > RNA 3'-end processing > mRNA polyadenylation > Cleavage Stimulatory Factor (CstF) complex

Genes assigned to this bin (1):
- EL10Ac5g11063
